Organism: Luteimonas salinisoli. Proteins placed by automatic annotation (unreviewed entries).

Sub-pathway: UDP-N-acetyl-alpha-D-glucosamine from N-acetyl-alpha-D-glucosamine 1-phosphate
Step 1 of 1: UDP-N-acetylglucosamine diphosphorylase (EC 2.7.7.23); glucosamine-1-phosphate N-acetyltransferase (EC 2.3.1.157). Genes: glmU (H0E84_04245, A0A853J8X2)
  N-acetyl-alpha-D-glucosamine 1-phosphate + UTP + H(+) = UDP-N-acetyl-alpha-D-glucosamine + diphosphate [RHEA:13509]
  alpha-D-glucosamine 1-phosphate + acetyl-CoA = N-acetyl-alpha-D-glucosamine 1-phosphate + CoA + H(+) [RHEA:13725]

Pathway: UDP-N-acetyl-alpha-D-glucosamine biosynthesis (nucleotide-sugar biosynthesis) in Luteimonas salinisoli.
